A KEGG organism pathway
Organism: Ligilactobacillus animalis (Prokaryotes > Bacteria > Bacilli > Ligilactobacillus)
The steps and any description are KEGG's general ones. This genome's genes are matched to them by orthology.
Only part of this genome's gene assignments is listed here.

[Genes]
mmuM (FAX13_08145): homocysteine S-methyltransferase [K00547; EC 2.1.1.10]
FAX13_04950: thymidylate synthase [K00560; EC 2.1.1.45]

Name of this pathway: Folate transport and metabolism - Ligilactobacillus animalis
KEGG pathway lani04981
Class: Organismal Systems > Digestive system
